TRNA-queuosine biosynthesis in Borreliella valaisiana VS116

Class: tRNA modification. Proteins placed by automatic annotation (unreviewed entries).

Member: tRNA-guanosine(34) preQ1 transglycosylase (EC 2.4.2.29). Genes: tgt (BVAVS116_0831, D6RWF7)
  7-aminomethyl-7-carbaguanine + guanosine(34) in tRNA = 7-aminomethyl-7-carbaguanosine(34) in tRNA + guanine [RHEA:24104]
Member: S-adenosylmethionine:tRNA ribosyltransferase-isomerase (EC 2.4.99.17). Genes: queA (BVAVS116_0020, D6RWM2)
  7-aminomethyl-7-carbaguanosine(34) in tRNA + S-adenosyl-L-methionine = epoxyqueuosine(34) in tRNA + adenine + L-methionine + 2 H(+) [RHEA:32155]
